Galactose metabolism in Candidatus Liberibacter africanus PTSAPSY

Class: Carbohydrate metabolism. Proteins placed by automatic annotation (unreviewed entries).

Member: UDP-glucose 4-epimerase (EC 5.1.3.2). Genes: G293_01315 (A0A0G3I3W6)
  UDP-alpha-D-glucose = UDP-alpha-D-galactose [RHEA:22168]
